A KEGG organism pathway
Organism: Paracidovorax avenae (Prokaryotes > Bacteria > Betaproteobacteria > Paracidovorax)
Derived from the reference map by orthology, which does not show that the pathway is active here.

[Reactions]
- L-Gulonate <=> L-Gulono-1,4-lactone. L-Gulono-1,4-lactone + H2O <=> L-Gulonate (R02933, EC 3.1.1.17). Catalysed by gluconolactonase: Acav_4662, Acav_2152, Acav_1615, Acav_2607.
- L-Galactose => L-Galactono-1,4-lactone. L-Galactose + NAD+ <=> L-Galactono-1,4-lactone + NADH + H+ (R07675, EC 1.1.1.122). Catalysed by D-threo-aldose 1-dehydrogenase: Acav_1659.
- D-Glucuronolactone <=> D-Glucarate. D-Glucuronolactone + NAD+ + 2 H2O <=> D-Glucarate + NADH + H+ (R02957, EC 1.2.1.3). Catalysed by aldehyde dehydrogenase (NAD+): Acav_1053, Acav_2451, Acav_2537.
- D-Glucarate <=> 5-Dehydro-4-deoxy-D-glucarate. D-Glucarate <=> 5-Dehydro-4-deoxy-D-glucarate + H2O (R02752, EC 4.2.1.40). Catalysed by glucarate dehydratase: Acav_3539.
- 5-Dehydro-4-deoxy-D-glucarate <=> 2,5-Dioxopentanoate. 5-Dehydro-4-deoxy-D-glucarate <=> 2,5-Dioxopentanoate + H2O + CO2 (R02279, EC 4.2.1.41). Catalysed by 5-dehydro-4-deoxyglucarate dehydratase: Acav_2616.
- 2,5-Dioxopentanoate <=> 2-Oxoglutarate. 2,5-Dioxopentanoate + NADP+ + H2O <=> 2-Oxoglutarate + NADPH + H+ (R00264, EC 1.2.1.26, 1.2.1.3). Catalysed by aldehyde dehydrogenase (NAD+): Acav_1053, Acav_2451, Acav_2537; 2,5-dioxopentanoate dehydrogenase: Acav_4664.
- D-Glucarate <=> 2-Dehydro-3-deoxy-D-glucarate. D-Glucarate <=> 2-Dehydro-3-deoxy-D-glucarate + H2O (R08056, EC 4.2.1.40). Catalysed by glucarate dehydratase: Acav_3539.
- L-Lyxonate => 2-Dehydro-3-deoxy-L-arabinonate. L-Lyxonate <=> 2-Dehydro-3-deoxy-L-arabinonate + H2O (R12761, EC 4.2.1.176). Catalysed by L-lyxonate dehydratase: Acav_4647.
- 2-Dehydro-3-deoxy-L-arabinonate <=> 2,5-Dioxopentanoate. 2-Dehydro-3-deoxy-L-arabinonate <=> 2,5-Dioxopentanoate + H2O (R02278, EC 4.2.1.43). Catalysed by 2-keto-3-deoxy-L-arabinonate dehydratase: Acav_2893, Acav_4648.
- D-Galacturonate => D-Galactaro-1,5-lactone. D-Galacturonate + NAD+ <=> D-Galactaro-1,5-lactone + NADH + H+ (R10841, EC 1.1.1.203). Catalysed by uronate dehydrogenase: Acav_2613.
- L-Arabinonate <=> 2-Dehydro-3-deoxy-L-arabinonate. L-Arabinonate <=> 2-Dehydro-3-deoxy-L-arabinonate + H2O (R02522, EC 4.2.1.25). Catalysed by L-arabonate dehydrase: Acav_2892.
- D-Galactarate <=> 5-Dehydro-4-deoxy-D-glucarate. D-Galactarate <=> 5-Dehydro-4-deoxy-D-glucarate + H2O (R05608, EC 4.2.1.42). Catalysed by galactarate dehydratase: Acav_2608.

The pathway described above: Ascorbate and aldarate metabolism - Paracidovorax avenae
KEGG pathway aaa00053
Class: Metabolism > Carbohydrate metabolism
